# Polyketide sugar unit biosynthesis - Streptomyces argyrophylli
KEGG pathway sarg00523
Organism: Streptomyces argyrophylli (Prokaryotes > Bacteria > Actinomycetota > Streptomyces)
Projected from a reference pathway through KEGG orthologs, so not all of it need apply to this organism.
Class: Metabolism > Metabolism of terpenoids and polyketides

dTDP-6-deoxy-L-Tal biosynthesis, Glc-1P => dTDP-6-deoxy-L-Tal (module M01022, partly present):
1) D-Glucose 1-phosphate => dTDP-glucose. Reaction R02328. No gene is listed for this step.
2) dTDP-glucose => dTDP-4-oxo-6-deoxy-D-glucose. dTDP-glucose <=> dTDP-4-oxo-6-deoxy-D-glucose + H2O (R06513, EC 4.2.1.46). Catalysed by dTDP-glucose 4,6-dehydratase: rfbB (HKX69_02570), HKX69_31710.
3) dTDP-4-oxo-6-deoxy-D-glucose <=> dTDP-4-dehydro-beta-L-rhamnose (R06514, EC 5.1.3.13). Catalysed by dTDP-4-dehydrorhamnose 3,5-epimerase: HKX69_08100.
4) dTDP-4-dehydro-beta-L-rhamnose => dTDP-6-deoxy-beta-L-talose. Reaction R10190 or R02776. No gene is listed for this step.

Further reactions:
- dTDP-6-deoxy-beta-L-talose <=> dTDP-L-rhamnose (R10279, EC 5.1.3.25). Catalysed by dTDP-L-rhamnose 4-epimerase: HKX69_03260.
